93222.14 (emmamglass/ProbioticsAndWomensHealth): genome-scale metabolic model of Pandoraea sputorum
File 93222.14.sbml in the GitHub repository emmamglass/ProbioticsAndWomensHealth.

The model has 1589 reactions, 1670 metabolites and 1802 genes. Metabolites by compartment: cytosol 1628, extracellular 42.
The model file names no subsystems; reactions are grouped by the subsystem or pathway that their identifiers have in BiGG, VMH, KEGG or MetaCyc, so a group may be only a fragment of its pathway.

Subsystems (reactions, genes):
- Reactions with no subsystem: 127, 264
- Purine metabolism: 90, 144
- Pyrimidine metabolism: 53, 67
- Arginine and proline metabolism: 43, 69
- Exchange and demand reactions: 43, 0
- Glycine, serine and threonine metabolism: 39, 65
- Fatty acid biosynthesis: 36, 53
- Transport: 36, 0
- Phenylalanine metabolism: 32, 78
- Cysteine and methionine metabolism: 31, 45
- Porphyrin and chlorophyll metabolism: 31, 49
- Metabolism of xenobiotics by cytochrome P450: 30, 33
- Glycolysis / Gluconeogenesis: 28, 68
- Benzoate degradation: 28, 62
- Ubiquinone and other terpenoid-quinone biosynthesis: 27, 48
- Aminobenzoate degradation: 27, 43
- Tyrosine metabolism: 26, 34
- Glycerophospholipid metabolism: 26, 25
- Pentose phosphate pathway: 25, 35
- Tryptophan metabolism: 25, 44
- Alanine, aspartate and glutamate metabolism: 24, 46
- Nicotinate and nicotinamide metabolism: 24, 51
- Glyoxylate and dicarboxylate metabolism: 21, 58
- Fatty acid elongation: 21, 26
- Valine, leucine and isoleucine degradation: 21, 45
- Lipopolysaccharide biosynthesis: 20, 25
- Phenylalanine, tyrosine and tryptophan biosynthesis: 19, 45
- Folate biosynthesis: 18, 18
- Histidine metabolism: 18, 35
- Pyruvate metabolism: 17, 44
- Valine, leucine and isoleucine biosynthesis: 17, 23
- Pantothenate and CoA biosynthesis: 15, 24
- Amino sugar and nucleotide sugar metabolism: 14, 23
- Drug metabolism - other enzymes: 14, 11
- Xylene degradation: 14, 18
- Vitamin B6 metabolism: 14, 16
- Fructose and mannose metabolism: 14, 18
- One carbon pool by folate: 14, 16
- Chlorocyclohexane and chlorobenzene degradation: 13, 20
- Citrate cycle (TCA cycle): 13, 29
- Lysine biosynthesis: 13, 28
- Naphthalene degradation: 12, 20
- Terpenoid backbone biosynthesis: 12, 11
- Propanoate metabolism: 12, 21
- Glutathione metabolism: 12, 22
- Biosynthesis of unsaturated fatty acids: 11, 27
- Steroid hormone biosynthesis: 11, 3
- Fatty Acid Degradation: 10, 58
- beta-Alanine metabolism: 10, 35
- Butanoate metabolism: 10, 9
- Glycerolipid metabolism: 9, 19
- Limonene and pinene degradation: 9, 26
- Thiamine metabolism: 9, 12
- Riboflavin metabolism: 9, 12
- Starch and sucrose metabolism: 9, 10
- Sulfur metabolism: 8, 23
- Fluorobenzoate degradation: 8, 11
- Chloroalkane and chloroalkene degradation: 8, 22
- Polycyclic aromatic hydrocarbon degradation: 8, 7
- Peptidoglycan biosynthesis: 8, 13
- Nitrogen metabolism: 8, 18
- Lysine degradation: 8, 13
- Ascorbate and aldarate metabolism: 8, 14
- Methane metabolism: 8, 11
- Toluene degradation: 7, 11
- Selenocompound metabolism: 7, 30
- Drug metabolism - cytochrome P450: 7, 32
- Glucosinolate biosynthesis: 7, 6
- Biotin metabolism: 6, 10
- Primary bile acid biosynthesis: 6, 4
- Phosphonate and phosphinate metabolism: 6, 10
- Streptomycin biosynthesis: 6, 15
- Cyanoamino acid metabolism: 6, 10
- C5-Branched dibasic acid metabolism: 5, 12
- Nitrotoluene degradation: 5, 5
- Taurine and hypotaurine metabolism: 5, 7
- Ethylbenzene degradation: 5, 5
- Ether lipid metabolism: 5, 4
- Geraniol degradation: 4, 13
- Steroid degradation: 4, 7
- D-Glutamine and D-glutamate metabolism: 4, 6
- Pentose and glucuronate interconversions: 4, 13
- Caprolactam degradation: 4, 15
- Galactose metabolism: 4, 8
- Steroid biosynthesis: 4, 3
- D-Arginine and D-ornithine metabolism: 4, 2
- Monoterpenoid biosynthesis: 4, 1
- D-Alanine metabolism: 3, 5
- alpha-Linolenic acid metabolism: 3, 3
- Styrene degradation: 3, 10
- fatty acid beta-oxidation II (peroxisome): 3, 14
- Biosynthesis of 12-, 14- and 16-membered macrolides: 3, 1
- Sphingolipid metabolism: 3, 3
- Arachidonic acid metabolism: 3, 5
- Inositol phosphate metabolism: 3, 5
- Synthesis and degradation of ketone bodies: 3, 9
- Biosynthesis of type II polyketide products: 3, 2
- Penicillin and cephalosporin biosynthesis: 3, 5
- Phenylpropanoid biosynthesis: 3, 3
- Carotenoid biosynthesis: 3, 3
- Carbon fixation in photosynthetic organisms: 2, 3
- molybdenum cofactor biosynthesis: 2, 9
- Carbon fixation pathways in prokaryotes: 2, 4
- Butirosin and neomycin biosynthesis: 2, 5
- Sesquiterpenoid and triterpenoid biosynthesis: 2, 3
- Novobiocin biosynthesis: 2, 2
- Aminoacyl-tRNA biosynthesis: 2, 5
- Tetracycline biosynthesis: 2, 1
- Atrazine degradation: 2, 1
- pyruvate fermentation to acetate and lactate I: 1, 7
- superpathway of cytosolic glycolysis (plants), pyruvate dehydrogenase and TCA cycle: 1, 4
- Glycosphingolipid biosynthesis - ganglio series: 1, 2
- unsaturated, even numbered fatty acid beta-oxidation: 1, 9
- beta-alanine biosynthesis II: 1, 10
- gallate degradation II: 1, 2
- Dioxin degradation: 1, 3
- Biosynthesis of ansamycins: 1, 2
- enterobacterial common antigen biosynthesis: 1, 2
- cyanate degradation: 1, 6
- Kdo transfer to lipid IVA III (Chlamydia): 1, 3
- benzoyl-CoA degradation I (aerobic): 1, 2
- Lipoic acid metabolism: 1, 2
- 4-hydroxyphenylacetate degradation: 1, 1
- Retinol metabolism: 1, 10
- superpathway of seleno-compound metabolism: 1, 3
- lactose degradation II: 1, 1
- itaconate biosynthesis II: 1, 1
- sulfide oxidation III (persulfide dioxygenase): 1, 3
- Clavulanic acid biosynthesis: 1, 1
- superpathway of (Kdo)2-lipid A biosynthesis: 1, 2
- citrate lyase activation: 1, 1
- Bisphenol degradation: 1, 1
- glycerol degradation V: 1, 1
- S-methyl-5'-thioadenosine degradation III: 1, 3
- acetyl-CoA fermentation to butanoate II: 1, 2
- polymyxin resistance: 1, 1
- L-leucine degradation I: 1, 0
- superpathway of fatty acid biosynthesis II (plant): 1, 0
- rubber biosynthesis: 1, 0
- nitrate reduction I (denitrification): 1, 0
- mevalonate pathway II (archaea): 1, 0
- iron reduction and absorption: 1, 0
- L-lysine biosynthesis I: 1, 0
- poly(ribitol phosphate) wall teichoic acid biosynthesis I (B. subtilis): 1, 0

Biomass reaction Biomass Reaction: 0.4 Protein biosynthesis + 0.15 RNA transcription + 0.05 DNA replication + 0.05 Lipid + 0.2 Cell Wall polymer + 0.2 Cofactor Pool + 20 H2O + 20 ATP => Biomass + 20 ADP + 20 Phosphate